A KEGG organism pathway
Organism: Stomoxys calcitrans (stable fly) (Eukaryotes > Animals > Insects > Diptera)
The steps and any description are KEGG's general ones. This genome's genes are matched to them by orthology.
Only part of this genome's gene assignments is listed here.

[Interactions and regulation (reference wiring, genes placed by orthology)]
- Cob(II)alamin binds 106082985 [MMADHC].
- Cob(II)alamin activates 106082985 [MMADHC] by binding.
- 106082985 [MMADHC] changes state to Cob(II)alamin.
- [Methionine synthase]-cob(II)alamin activates 106081791 [MTRR] by binding.

[Genes]
- 106081791: methionine synthase reductase [K00597; EC 1.16.1.8]
- 106080382: peroxiredoxin 1 [K13279; EC 1.11.1.24]
- 106087939: host cell factor-like [K14966]
- 106082985: cobalamin trafficking protein CblD [K26006]

Name of this pathway: Cobalamin transport and metabolism - Stomoxys calcitrans (stable fly)
KEGG pathway scac04980
Class: Organismal Systems > Digestive system
